TRNA-queuosine biosynthesis in Jannaschia pohangensis

Class: tRNA modification. Proteins placed by automatic annotation (unreviewed entries).

Member: tRNA-guanosine(34) preQ1 transglycosylase (EC 2.4.2.29). Genes: tgt (SAMN04488095_0788, A0A1I3I264)
  7-aminomethyl-7-carbaguanine + guanosine(34) in tRNA = 7-aminomethyl-7-carbaguanosine(34) in tRNA + guanine [RHEA:24104]
Member: S-adenosylmethionine:tRNA ribosyltransferase-isomerase (EC 2.4.99.17). Genes: queA (SAMN04488095_0811, A0A1I3I4G3)
  7-aminomethyl-7-carbaguanosine(34) in tRNA + S-adenosyl-L-methionine = epoxyqueuosine(34) in tRNA + adenine + L-methionine + 2 H(+) [RHEA:32155]
